Nucleotide Salvage Pathway in Planomicrobium okeanokoites Marseille P2029
Subsystem of EMBL GEMs Planomicrobium okeanokoites Marseille P2029, a genome-scale metabolic model of Planomicrobium okeanokoites Marseille P2029. It holds 93 reactions and 53 genes.
The model file names no subsystems; reactions are grouped by the subsystem or pathway that their identifiers have in BiGG, VMH, KEGG or MetaCyc, so a group may be only a fragment of its pathway.

reaction | equation | compartment | EC | gene rule | PMID
23PDE2pp: 2',3'-cyclic-nucleotide phosphodiesterase (UMP) (periplasm) | 2',3'-Cyclic UMP + H2O → 3'-UMP + H+ | periplasm | 3.1.4.16 | WP_084242930.1 | -
3NTD2pp: 3'-nucleotidase (UMP) (periplasm) | 3'-UMP + H2O → Phosphate + Uridine | periplasm | 3.1.3.6 | WP_084242930.1 | -
23PDE4pp: 2',3'-cyclic-nucleotide phosphodiesterase (CMP) (periplasm) | 2',3'-Cyclic CMP + H2O → 3'-cmp + H+ | periplasm | 3.1.4.16 | WP_084242930.1 | -
3NTD4pp: 3'-nucleotidase (CMP) (periplasm) | 3'-cmp + H2O → Cytidine + Phosphate | periplasm | 3.1.3.6 | WP_084242930.1 | -
23PDE7pp: 2',3'-cyclic-nucleotide phosphodiesterase (AMP) (periplasm) | 2',3'-Cyclic AMP + H2O → 3'-AMP + H+ | periplasm | 3.1.4.16 | WP_084242930.1 | -
3NTD7pp: 3'-nucleotidase (AMP) (periplasm) | 3'-AMP + H2O → Adenosine + Phosphate | periplasm | 3.1.3.6 | WP_084242930.1 | -
23PDE9pp: 2',3'-cyclic-nucleotide phosphodiesterase (GMP) (periplasm) | 2',3'-Cyclic GMP + H2O → 3'-GMP + H+ | periplasm | 3.1.4.16 | WP_084242930.1 | -
3NTD9pp: 3'-nucleotidase (GMP) (periplasm) | 3'-GMP + H2O → Guanosine + Phosphate | periplasm | 3.1.3.6 | WP_084242930.1 | -
ADK1: Adenylate kinase | AMP + ATP ⇌ 2 ADP | cytosol | 2.7.4.3 | WP_084242172.1 | -
ADNCYC: Adenylate cyclase | ATP → CAMP + Diphosphate | cytosol | 4.6.1.1 | WP_084243373.1 | -
PDE1: 3',5'-cyclic-nucleotide phosphodiesterase | CAMP + H2O → AMP + H+ | cytosol | 3.1.4.53 | WP_084242345.1 or WP_084244070.1 or WP_084244246.1 | -
ATPHs: ATP amine hydrolysis (spontaneous) | ATP + H+ + H2O → ITP + Ammonium | cytosol | 3.5.4.18 | none (spontaneous) | -
NTP10: Nucleoside-triphosphatase (ITP) | H2O + ITP → H+ + IDP + Phosphate | cytosol | 3.6.1.5 | WP_084245106.1 or WP_084246566.1 | -
NTPP9: Nucleoside triphosphate pyrophosphorylase (itp) | H2O + ITP → H+ + IMP + Diphosphate | cytosol | 3.6.1.8 | WP_084242232.1 or WP_084246359.1 | -
CYTK1: Cytidylate kinase (CMP) | ATP + CMP ⇌ ADP + CDP | cytosol | 2.7.4.25 | WP_084245484.1 | -
NDPK3: Nucleoside-diphosphate kinase (ATP:CDP) | ATP + CDP ⇌ ADP + CTP | cytosol | 2.7.4.6 | WP_084245512.1 | -
NTP5: Nucleoside-triphosphatase (CTP) | CTP + H2O → CDP + H+ + Phosphate | cytosol | 3.6.1.5 | WP_084245106.1 | -
RNDR3: Ribonucleoside-diphosphate reductase (CDP) | CDP + Reduced thioredoxin → DCDP + H2O + Oxidized thioredoxin | cytosol | 1.17.4.1 | WP_084246064.1 or WP_084246381.1 or (WP_084243737.1 and WP_084243738.1) | -
CYTK2: Cytidylate kinase (dCMP) | ATP + DCMP ⇌ ADP + DCDP | cytosol | 2.7.4.25 | WP_084245484.1 | -
NDPK7: Nucleoside-diphosphate kinase (ATP:dCDP) | ATP + DCDP ⇌ ADP + DCTP | cytosol | 2.7.4.6 | WP_084245512.1 | -
NTPP3: Nucleoside triphosphate pyrophosphorylase (dctp) | DCTP + H2O → DCMP + H+ + Diphosphate | cytosol | 3.6.1.65 | WP_084242232.1 or WP_084242688.1 | -
NTD3: 5'-nucleotidase (dCMP) | DCMP + H2O → Deoxycytidine + Phosphate | cytosol | 3.1.3.89 | WP_084242930.1 or WP_084244009.1 | -
DCYTD: Deoxycytidine deaminase | Deoxycytidine + H+ + H2O → Deoxyuridine + Ammonium | cytosol | 3.5.4.5 | WP_084246145.1 | -
DURIK1: Deoxyuridine kinase (ATP:Deoxyuridine) | ATP + Deoxyuridine → ADP + DUMP + H+ | cytosol | 2.7.1.21 | WP_084244232.1 | -
NTD1: 5'-nucleotidase (dUMP) | DUMP + H2O → Deoxyuridine + Phosphate | cytosol | 3.1.3.89 | WP_084242930.1 or WP_084244009.1 or WP_084245709.1 | -
DURIPP: Deoxyuridine phosphorylase | Deoxyuridine + Phosphate ⇌ 2-Deoxy-D-ribose 1-phosphate + Uracil | cytosol | 2.4.2.4 | WP_084245437.1 | -
PUNP2: Purine-nucleoside phosphorylase (Deoxyadenosine) | Deoxyadenosine + Phosphate ⇌ 2-Deoxy-D-ribose 1-phosphate + Adenine | cytosol | 2.4.2.1 | WP_084245666.1 | -
PUNP4: Purine-nucleoside phosphorylase (Deoxyguanosine) | Deoxyguanosine + Phosphate ⇌ 2-Deoxy-D-ribose 1-phosphate + Guanine | cytosol | 2.4.2.4 | WP_084245666.1 | -
PUNP6: Purine-nucleoside phosphorylase (Deoxyinosine) | Deoxyinosine + Phosphate ⇌ 2-Deoxy-D-ribose 1-phosphate + Hypoxanthine | cytosol | 2.4.2.4 | WP_084245666.1 | -
TMDPP: Thymidine phosphorylase | Phosphate + Thymidine ⇌ 2-Deoxy-D-ribose 1-phosphate + Thymine | cytosol | 2.4.2.4 | WP_084245437.1 | -
HXPRT: Hypoxanthine phosphoribosyltransferase (Hypoxanthine) | Hypoxanthine + 5-Phospho-alpha-D-ribose 1-diphosphate → IMP + Diphosphate | cytosol | 2.4.2.8 | WP_084242227.1 | -
PUNP5: Purine-nucleoside phosphorylase (Inosine) | Inosine + Phosphate ⇌ Hypoxanthine + Alpha-D-Ribose 1-phosphate | cytosol | 2.4.2.15 | WP_084245666.1 | -
PUNP1: Purine-nucleoside phosphorylase (Adenosine) | Adenosine + Phosphate ⇌ Adenine + Alpha-D-Ribose 1-phosphate | cytosol | 2.4.2.1 | WP_084245666.1 | -
ADD: Adenine deaminase | Adenine + H+ + H2O → Hypoxanthine + Ammonium | cytosol | 3.5.4.2 | WP_084242321.1 | -
ADPT: Adenine phosphoribosyltransferase | Adenine + 5-Phospho-alpha-D-ribose 1-diphosphate → AMP + Diphosphate | cytosol | 2.4.2.8 | WP_084242240.1 or WP_084246247.1 | -
PUNP3: Purine-nucleoside phosphorylase (Guanosine) | Guanosine + Phosphate ⇌ Guanine + Alpha-D-Ribose 1-phosphate | cytosol | 2.4.2.15 | WP_084245666.1 | -
GUAD: Guanine deaminase | Guanine + H+ + H2O → Ammonium + Xanthine | cytosol | 3.5.4.3 | WP_084243467.1 | -
PUNP7: Purine-nucleoside phosphorylase (Xanthosine) | Phosphate + Xanthosine ⇌ Alpha-D-Ribose 1-phosphate + Xanthine | cytosol | 2.4.2.1 | WP_084245666.1 | -
PYNP2r: Pyrimidine-nucleoside phosphorylase (uracil) | Phosphate + Uridine ⇌ Alpha-D-Ribose 1-phosphate + Uracil | cytosol | 2.4.2.3 | WP_084245437.1 | -
UPPRT: Uracil phosphoribosyltransferase | 5-Phospho-alpha-D-ribose 1-diphosphate + Uracil → Diphosphate + UMP | cytosol | 2.4.2.9 | WP_084244248.1 or WP_084245020.1 | -
NTD2: 5'-nucleotidase (UMP) | H2O + UMP → Phosphate + Uridine | cytosol | 3.1.3.5 | WP_084242930.1 or WP_084245709.1 | -
URIK1: Uridine kinase  ATPUridine | ATP + Uridine → ADP + H+ + UMP | cytosol | 2.7.1.48 | WP_084243659.1 or WP_084243831.1 or WP_084246209.1 | -
UMPK: UMP kinase | ATP + UMP ⇌ ADP + UDP | cytosol | 2.7.4.4 | WP_084245290.1 or WP_084245484.1 | -
URIK2: Uridine kinase (GTP:Uridine) | GTP + Uridine → GDP + H+ + UMP | cytosol | 2.7.1.48 | WP_084243659.1 or WP_084243831.1 or WP_084246209.1 | -
XPPT: Xanthine phosphoribosyltransferase | 5-Phospho-alpha-D-ribose 1-diphosphate + Xanthine → Diphosphate + Xanthosine 5'-phosphate | cytosol | 2.4.2.8 | WP_084243410.1 | -
NTD10: 5'-nucleotidase (XMP) | H2O + Xanthosine 5'-phosphate → Phosphate + Xanthosine | cytosol | 3.1.3.5 | WP_084242930.1 | -
GUAPRT: Guanine phosphoribosyltransferase | Guanine + 5-Phospho-alpha-D-ribose 1-diphosphate → GMP + Diphosphate | cytosol | 2.4.2.8 | WP_084242227.1 or WP_084242240.1 or WP_084246247.1 | -
GK1: Guanylate kinase (GMP:ATP) | ATP + GMP ⇌ ADP + GDP | cytosol | 2.7.4.8 | WP_084245089.1 | -
NTD9: 5'-nucleotidase (GMP) | GMP + H2O → Guanosine + Phosphate | cytosol | 3.1.3.5 | WP_084242930.1 | -
TMDS: Thymidylate synthase | DUMP + 5,10-Methylenetetrahydrofolate → 7,8-Dihydrofolate + DTMP | cytosol | 2.1.1.45 | WP_084245648.1 | -
DTMPK: DTMP kinase | ATP + DTMP ⇌ ADP + DTDP | cytosol | 2.7.4.9 | WP_084242252.1 | -
NDPK4: Nucleoside-diphosphate kinase (ATP:dTDP) | ATP + DTDP ⇌ ADP + DTTP | cytosol | 2.7.4.6 | WP_084245512.1 | -
NTPP7: Nucleoside triphosphate pyrophosphorylase (dttp) | DTTP + H2O → DTMP + H+ + Diphosphate | cytosol | 3.6.1.19 | WP_084242232.1 | -
NTD5: 5'-nucleotidase (dTMP) | DTMP + H2O → Phosphate + Thymidine | cytosol | 3.1.3.89 | WP_084242930.1 or WP_084244009.1 or WP_084245709.1 | -
TMDK1: Thymidine kinase (ATP:thymidine) | ATP + Thymidine → ADP + DTMP + H+ | cytosol | 2.7.1.21 | WP_084244232.1 | -
URIDK2r: Uridylate kinase (dUMP) | ATP + DUMP ⇌ ADP + DUDP | cytosol | 2.7.4.9 | WP_084242252.1 or WP_084245290.1 or WP_084245484.1 | -
NDPK6: Nucleoside-diphosphate kinase (ATP:dUDP) | ATP + DUDP ⇌ ADP + DUTP | cytosol | 2.7.4.6 | WP_084245512.1 | -
NTPP4: Nucleoside triphosphate pyrophosphorylase (ctp) | CTP + H2O → CMP + H+ + Diphosphate | cytosol | 3.6.1.8 | WP_084242232.1 or WP_084242688.1 | -
RNTR3: Ribonucleoside triphosphate reductase  CTP | CTP + Reduced thioredoxin → DCTP + H2O + Oxidized thioredoxin | cytosol | 1.17.4.2 | WP_084242515.1 or WP_084243852.1 | -
DGUNC: Diguanylate cyclase | 2 GTP → 2 Diphosphate + Cyclic diguanosine monophosphate | cytosol | - | WP_084242658.1 or WP_084242672.1 or WP_084242703.1 or WP_084243469.1 or WP_084243793.1 or WP_084243865.1 or WP_084244781.1 or WP_084246317.1 or WP_084246724.1 | -
GTPHs: GTP amine hydrolysis (spontaneous) | GTP + H+ + H2O → Ammonium + XTP | cytosol | - | none (spontaneous) | -
NTPP11: Nucleoside triphosphate pyrophosphorylase (xtp) | H2O + XTP → H+ + Diphosphate + Xanthosine 5'-phosphate | cytosol | 3.6.1.66 | WP_084246359.1 | -
LDGUNPD: Linear diguanylate phosphodiesterase | H2O + 5-Phosphoguanylyl(3->5)guanosine → 2 GMP + H+ | cytosol | - | - | -
NDPK1: Nucleoside-diphosphate kinase (ATP:GDP) | ATP + GDP ⇌ ADP + GTP | cytosol | 2.7.4.6 | WP_084245512.1 | -
NDPK2: Nucleoside-diphosphate kinase (ATP:UDP) | ATP + UDP ⇌ ADP + UTP | cytosol | 2.7.4.6 | WP_084245512.1 | -
NTPP8: Nucleoside triphosphate pyrophosphorylase (utp) | H2O + UTP → H+ + Diphosphate + UMP | cytosol | 3.6.1.8 | WP_084242232.1 | -
RNTR4: Ribonucleoside triphosphate reductase  UTP | Reduced thioredoxin + UTP → DUTP + H2O + Oxidized thioredoxin | cytosol | 1.17.4.2 | WP_084242515.1 or WP_084243852.1 | -
NNATr: Nicotinate-nucleotide adenylyltransferase | ATP + H+ + Nicotinate D-ribonucleotide ⇌ Deamino-NAD+ + Diphosphate | cytosol | 2.7.7.18 | WP_084246191.1 | -
NTD4: 5'-nucleotidase (CMP) | CMP + H2O → Cytidine + Phosphate | cytosol | 3.1.3.91 | WP_084242930.1 | -
CYTD: Cytidine deaminase | Cytidine + H+ + H2O → Ammonium + Uridine | cytosol | 3.5.4.5 | WP_084246145.1 | -
CYTDK1: ATP:cytidine 5'-phosphotransferase | ATP + Cytidine → ADP + CMP + H+ | cytosol | 2.7.1.48 | WP_084246209.1 | -
CYTDK2: Cytidine kinase (GTP) | Cytidine + GTP → CMP + GDP + H+ | cytosol | 2.7.1.48 | WP_084243659.1 or WP_084243831.1 or WP_084246209.1 | -
NTD7: 5'-nucleotidase (AMP) | AMP + H2O → Adenosine + Phosphate | cytosol | 3.1.3.5 | WP_084242930.1 | -
ADNK1: Adenosine kinase | Adenosine + ATP → ADP + AMP + H+ | cytosol | 2.7.1.74 | WP_084242153.1 | -
NTP3: Nucleoside-triphosphatase (GTP) | GTP + H2O → GDP + H+ + Phosphate | cytosol | 3.6.5.6 | WP_084245106.1 | -
NTPP2: Nucleoside triphosphate pyrophosphorylase (gtp) | GTP + H2O → GMP + H+ + Diphosphate | cytosol | 3.6.1.8 | WP_084242232.1 or WP_084243378.1 | -
NTPP6: Nucleoside triphosphate pyrophosphorylase (atp) | ATP + H2O → AMP + H+ + Diphosphate | cytosol | 3.6.1.8 | WP_084242232.1 | -
RNDR1: Ribonucleoside-diphosphate reductase (ADP) | ADP + Reduced thioredoxin → DADP + H2O + Oxidized thioredoxin | cytosol | 1.17.4.1 | WP_084246064.1 or WP_084246381.1 or (WP_084243737.1 and WP_084243738.1) | -
DADK: Deoxyadenylate kinase | ATP + DAMP ⇌ ADP + DADP | cytosol | 2.7.4.3 | WP_084242172.1 or WP_084245550.1 | -
NDPK8: Nucleoside-diphosphate kinase (ATP:dADP) | ATP + DADP ⇌ ADP + DATP | cytosol | 2.7.4.6 | WP_084245512.1 | -
DATPHs: DATP amine hydrolysis (spontaneous) | DATP + H+ + H2O → DITP + Ammonium | cytosol | - | none (spontaneous) | -
NTPP10: Nucleoside triphosphate pyrophosphorylase (ditp) | DITP + H2O → DIMP + H+ + Diphosphate | cytosol | 3.6.1.66 | WP_084242232.1 or WP_084246359.1 | -
NTD12: 5'-nucleotidase (dIMP) | DIMP + H2O → Deoxyinosine + Phosphate | cytosol | - | WP_084244009.1 | -
NTPP5: Nucleoside triphosphate pyrophosphorylase (datp) | DATP + H2O → DAMP + H+ + Diphosphate | cytosol | 3.6.1.19 | WP_084242232.1 or WP_084242688.1 | -
NTD6: 5'-nucleotidase (dAMP) | DAMP + H2O → Deoxyadenosine + Phosphate | cytosol | 3.1.3.89 | WP_084242930.1 or WP_084244009.1 | -
RNDR2: Ribonucleoside-diphosphate reductase (GDP) | GDP + Reduced thioredoxin → DGDP + H2O + Oxidized thioredoxin | cytosol | 1.17.4.1 | WP_084246064.1 or WP_084246381.1 or (WP_084243737.1 and WP_084243738.1) | -
DGK1: Deoxyguanylate kinase (dGMP:ATP) | ATP + DGMP ⇌ ADP + DGDP | cytosol | 2.7.4.8 | WP_084245089.1 | -
NDPK5: Nucleoside-diphosphate kinase (ATP:dGDP) | ATP + DGDP ⇌ ADP + DGTP | cytosol | 2.7.4.6 | WP_084245512.1 | -
NTPP1: Nucleoside triphosphate pyrophosphorylase (dgtp) | DGTP + H2O → DGMP + H+ + Diphosphate | cytosol | 3.6.1.19 | WP_084242232.1 or WP_084243378.1 | -
NTD8: 5'-nucleotidase (dGMP) | DGMP + H2O → Deoxyguanosine + Phosphate | cytosol | 3.1.3.89 | WP_084242930.1 or WP_084244009.1 | -
RNDR4: Ribonucleoside-diphosphate reductase (UDP) | Reduced thioredoxin + UDP → DUDP + H2O + Oxidized thioredoxin | cytosol | 1.17.4.1 | WP_084246064.1 or WP_084246381.1 or (WP_084243737.1 and WP_084243738.1) | -
RNTR1: Ribonucleoside triphosphate reductase  ATP | ATP + Reduced thioredoxin → DATP + H2O + Oxidized thioredoxin | cytosol | 1.17.4.2 | WP_084242515.1 or WP_084243852.1 | -
RNTR2: Ribonucleoside triphosphate reductase  GTP | GTP + Reduced thioredoxin → DGTP + H2O + Oxidized thioredoxin | cytosol | 1.17.4.2 | WP_084242515.1 or WP_084243852.1 | -

Genes: WP_084242930.1, WP_084242321.1, WP_084242172.1, WP_084243373.1, WP_084242153.1, WP_084242240.1, WP_084246247.1, WP_084246145.1, WP_084246209.1, WP_084243659.1, WP_084243831.1, WP_084245484.1, WP_084245550.1, WP_084245089.1, WP_084242658.1, WP_084242672.1, WP_084242703.1, WP_084243469.1, WP_084243793.1, WP_084243865.1, WP_084244781.1, WP_084246317.1, WP_084246724.1, WP_084242252.1, WP_084244232.1, WP_084245437.1, WP_084243467.1, WP_084242227.1, WP_084245512.1, WP_084246191.1, WP_084244009.1, WP_084245709.1, WP_084245106.1, WP_084246566.1, WP_084242232.1, WP_084243378.1, WP_084246359.1, WP_084242688.1, WP_084242345.1, WP_084244070.1, WP_084244246.1, WP_084245666.1, WP_084246064.1, WP_084246381.1, WP_084243737.1, WP_084243738.1, WP_084242515.1, WP_084243852.1, WP_084245648.1, WP_084245290.1, WP_084244248.1, WP_084245020.1, WP_084243410.1